MapMan bin: Cell cycle organisation > mitosis and meiosis > meiotic recombination > meiotic double strand break processing
Species: Lolium perenne
Database: MapMan bin assignment (PLAZA 5.0)
Identifier: 13.3.5.3
Parent bin: Cell cycle organisation > mitosis and meiosis > meiotic recombination
Child terms with annotated genes: Cell cycle organisation > mitosis and meiosis > meiotic recombination > meiotic double strand break processing > MRE11-RAD50-NBS1 (MRN) complex (4); Cell cycle organisation > mitosis and meiosis > meiotic recombination > meiotic double strand break processing > regulatory protein for RAD50 nuclear import (PHS1) (2); Cell cycle organisation > mitosis and meiosis > meiotic recombination > meiotic double strand break processing > ssDNA endonuclease (COM1/SAE2) (1)

Cell cycle organisation > mitosis and meiosis > meiotic recombination > meiotic double strand break processing > MRE11-RAD50-NBS1 (MRN) complex (4):
V3.Lp_chr1_0G8842, V3.Lp_chr2_0G22302, V3.Lp_chr6_0G4248, V3.Lp_chr7_0.1G7018

Cell cycle organisation > mitosis and meiosis > meiotic recombination > meiotic double strand break processing > regulatory protein for RAD50 nuclear import (PHS1) (2):
- V3.Lp_chr7_0.1G3376
- V3.Lp_chr7_0.1G3380

Cell cycle organisation > mitosis and meiosis > meiotic recombination > meiotic double strand break processing > ssDNA endonuclease (COM1/SAE2) (1):
V3.Lp_chr3_0G1634
